L-histidine biosynthesis in Paracoccus solventivorans

Class: Amino-acid biosynthesis. Proteins placed by automatic annotation (unreviewed entries).

Sub-pathway: L-histidine from 5-phospho-alpha-D-ribose 1-diphosphate
Step 1 of 9: ATP phosphoribosyltransferase (EC 2.4.2.17). Genes: SAMN05444389_10196 (A0A1M7D2C9)
  1-(5-phospho-beta-D-ribosyl)-ATP + diphosphate = 5-phospho-alpha-D-ribose 1-diphosphate + ATP [RHEA:18473]
Step 2 of 9: phosphoribosyl-ATP diphosphatase (EC 3.6.1.31). Genes: hisE (SAMN05444389_10629, A0A1M7HD92)
  1-(5-phospho-beta-D-ribosyl)-ATP + H2O = 1-(5-phospho-beta-D-ribosyl)-5'-AMP + diphosphate + H(+) [RHEA:22828]
Step 3 of 9: phosphoribosyl-AMP cyclohydrolase (EC 3.5.4.19); phosphoribosyl-ATP diphosphatase (EC 3.6.1.31). Genes: hisI (SAMN05444389_103258, A0A1M7FUT8)
  1-(5-phospho-beta-D-ribosyl)-5'-AMP + H2O = 1-(5-phospho-beta-D-ribosyl)-5-[(5-phospho-beta-D-ribosylamino)methylideneamino]imidazole-4-carboxamide [RHEA:20049]
  1-(5-phospho-beta-D-ribosyl)-ATP + H2O = 1-(5-phospho-beta-D-ribosyl)-5'-AMP + diphosphate + H(+) [RHEA:22828]
Step 4 of 9: 1-(5-phosphoribosyl)-5-[(5-phosphoribosylamino)methylideneamino]imidazole-4-carboxamide isomerase (EC 5.3.1.16). Genes: hisA (SAMN05444389_102223, A0A1M7ENU9)
  1-(5-phospho-beta-D-ribosyl)-5-[(5-phospho-beta-D-ribosylamino)methylideneamino]imidazole-4-carboxamide = 5-[(5-phospho-1-deoxy-D-ribulos-1-ylimino)methylamino]-1-(5-phospho-beta-D-ribosyl)imidazole-4-carboxamide [RHEA:15469]
Step 5 of 9: imidazole glycerol-phosphate synthase (EC 4.3.2.10). Genes: hisF (SAMN05444389_10628, A0A1M7HDJ9)
  5-[(5-phospho-1-deoxy-D-ribulos-1-ylimino)methylamino]-1-(5-phospho-beta-D-ribosyl)imidazole-4-carboxamide + L-glutamine = D-erythro-1-(imidazol-4-yl)glycerol 3-phosphate + 5-amino-1-(5-phospho-beta-D-ribosyl)imidazole-4-carboxamide + L-glutamate + H(+) [RHEA:24793]
Step 5 of 9: imidazole glycerol-phosphate synthase (EC 4.3.2.10); glutaminase (EC 3.5.1.2). Genes: hisH (SAMN05444389_101211, A0A1M7D913)
  5-[(5-phospho-1-deoxy-D-ribulos-1-ylimino)methylamino]-1-(5-phospho-beta-D-ribosyl)imidazole-4-carboxamide + L-glutamine = D-erythro-1-(imidazol-4-yl)glycerol 3-phosphate + 5-amino-1-(5-phospho-beta-D-ribosyl)imidazole-4-carboxamide + L-glutamate + H(+) [RHEA:24793]
  L-glutamine + H2O = L-glutamate + NH4(+) [RHEA:15889]
Step 6 of 9: imidazoleglycerol-phosphate dehydratase (EC 4.2.1.19). Genes: hisB (SAMN05444389_101212, A0A1M7D8X1)
  D-erythro-1-(imidazol-4-yl)glycerol 3-phosphate = 3-(imidazol-4-yl)-2-oxopropyl phosphate + H2O [RHEA:11040]
Step 7 of 9: histidinol-phosphate transaminase (EC 2.6.1.9). Genes: hisC (SAMN05444389_103180, A0A1M7FQ27)
  L-histidinol phosphate + 2-oxoglutarate = 3-(imidazol-4-yl)-2-oxopropyl phosphate + L-glutamate [RHEA:23744]
Step 9 of 9: histidinol dehydrogenase (EC 1.1.1.23). Genes: hisD (SAMN05444389_101208, A0A1M7D8R7)
  L-histidinol + 2 NAD(+) + H2O = L-histidine + 2 NADH + 3 H(+) [RHEA:20641]
